Organism: Leptobacterium flavescens. Proteins placed by automatic annotation (unreviewed entries).

Sub-pathway: 2-hydroxy-3-oxobutyl phosphate from D-ribulose 5-phosphate
Step 1 of 1: 3,4-dihydroxy-2-butanone-4-phosphate synthase (EC 4.1.99.12). Genes: ribB (GWK08_10910, A0A6P0USX2)
  D-ribulose 5-phosphate = (2S)-2-hydroxy-3-oxobutyl phosphate + formate + H(+) [RHEA:18457]

Sub-pathway: 5-amino-6-(D-ribitylamino)uracil from GTP
Step 2 of 4: diaminohydroxyphosphoribosylaminopyrimidine deaminase (EC 3.5.4.26); 5-amino-6-(5-phosphoribosylamino)uracil reductase (EC 1.1.1.193). Genes: ribD (GWK08_07590, A0A6P0USF1)
  2,5-diamino-6-hydroxy-4-(5-phosphoribosylamino)-pyrimidine + H2O + H(+) = 5-amino-6-(5-phospho-D-ribosylamino)uracil + NH4(+) [RHEA:21868]
  5-amino-6-(5-phospho-D-ribitylamino)uracil + NADP(+) = 5-amino-6-(5-phospho-D-ribosylamino)uracil + NADPH + H(+) [RHEA:17845]

Sub-pathway: riboflavin from 2-hydroxy-3-oxobutyl phosphate and 5-amino-6-(D-ribitylamino)uracil
Step 1 of 2: 6,7-dimethyl-8-ribityllumazine synthase (EC 2.5.1.78). Genes: ribH (GWK08_01705, A0A6P0UFV9)
  (2S)-2-hydroxy-3-oxobutyl phosphate + 5-amino-6-(D-ribitylamino)uracil = 6,7-dimethyl-8-(1-D-ribityl)lumazine + phosphate + 2 H2O + H(+) [RHEA:26152]

Not placed at a step:
Other members. Genes: ribA (GWK08_05085, A0A6P0UPG3)

Pathway: riboflavin biosynthesis (cofactor biosynthesis) in Leptobacterium flavescens.
